Organism: Oropetium thomaeum
Source: MapMan bin assignment (PLAZA 5.0)

Genes assigned to this bin (4):
Ot_Un163_gn40350 Ot_Un162_gn40333 Ot_Un165_gn40458 Ot_Un8_gn41147

MapMan bin: Cellular respiration > oxidative phosphorylation > cytochrome c > CCM cytochrome c maturation system (system I) > CcmABC complex > integral membrane component CcmB
Identifier: 2.4.4.2.1.2
Parent bin: Cellular respiration > oxidative phosphorylation > cytochrome c > CCM cytochrome c maturation system (system I) > CcmABC complex
